ethylene biosynthesis I (plants)

Organism: Zea mays Ki3
Source: MaizeGDB_E2P2_Ki3 E2P2 pathway table (computationally predicted pathway/genome database)

Steps:
1. ATP + L-methionine + H2O => S-adenosyl-L-methionine + phosphate + diphosphate (EC 2.5.1.6; S-ADENMETSYN-RXN)
   enzyme: methionine adenosyltransferase, encoded by Zm00029ab135110, Zm00029ab270810, Zm00029ab347540, Zm00029ab355390, Zm00029ab370070, Zm00029ab436330
2. S-adenosyl-L-methionine => H+ + S-methyl-5'-thioadenosine + 1-aminocyclopropane-1-carboxylate (EC 4.4.1.14; 4.4.1.14-RXN)
   enzyme: 1-aminocyclopropane-1-carboxylate synthase, encoded by Zm00029ab057640, Zm00029ab074820, Zm00029ab124340, Zm00029ab335010, Zm00029ab394710, Zm00029ab447640
3. H+ + L-ascorbate + 1-aminocyclopropane-1-carboxylate + dioxygen => 2 H2O + ethene + dehydroascorbate + hydrogen cyanide + CO2 (EC 1.14.17.4; ETHYL-RXN)
   enzyme: aminocyclopropanecarboxylate oxidase, encoded by Zm00029ab093760, Zm00029ab104130, Zm00029ab154130, Zm00029ab158910, Zm00029ab208480, Zm00029ab234110, Zm00029ab245790, Zm00029ab267590, Zm00029ab290950, Zm00029ab329990, Zm00029ab372460, Zm00029ab421760, Zm00029ab437240, Zm00029ab437290, Zm00029ab437300, Zm00029ab437320, Zm00029ab437420, Zm00029ab450960

Genes (30): Zm00029ab135110, Zm00029ab270810, Zm00029ab347540, Zm00029ab355390, Zm00029ab370070, Zm00029ab436330, Zm00029ab057640, Zm00029ab074820, Zm00029ab124340, Zm00029ab335010, Zm00029ab394710, Zm00029ab447640, Zm00029ab093760, Zm00029ab104130, Zm00029ab154130, Zm00029ab158910, Zm00029ab208480, Zm00029ab234110, Zm00029ab245790, Zm00029ab267590, Zm00029ab290950, Zm00029ab329990, Zm00029ab372460, Zm00029ab421760, Zm00029ab437240, Zm00029ab437290, Zm00029ab437300, Zm00029ab437320, Zm00029ab437420, Zm00029ab450960

Identifier: ETHYL-PWY
Synonyms: ethene biosynthesis from methionine
Pathway class: Ethene Biosynthesis
Evidence in the reference record: experimental
References: PMID 19947911

Summary (from the reference record of this pathway):
General Information: Bacteria, fungi, and plants produce ethylene. In plants, ethylene is an important hormone that regulates plant growth and development. It is well-known as a fruit-ripening hormone and is biologically active in trace amounts. Ethylene also plays a general role as a growth inhibitor in promoting leaf and flower senescence and abscission. In plants, methionine is the only known precursor of ethylene biosynthesis. Ethylene is synthesized from methionine through intermediates S-adenosyl-methionine (SAM) and aminocyclopropane-carboxylate (ACC). Ethylene synthesis can be induced by environmental stress and other plant growth hormones such as auxin. Its production and action can be inhibited by specific ethylene inhibitors such as silver and high concentration of CO2.
